A KEGG organism pathway
Organism: Salegentibacter sp. T436 (Prokaryotes > Bacteria > Bacteroidota > Salegentibacter)
The steps and any description are KEGG's general ones. This genome's genes are matched to them by orthology.
Only part of this genome's gene assignments is listed here.

Reaction sequence 1 (genes listed for only part of it)
(1) Geranylgeranyl diphosphate => Prephytoene diphosphate. 2 Geranylgeranyl diphosphate <=> Diphosphate + Prephytoene diphosphate (R02065, EC 2.5.1.32). Catalysed by 15-cis-phytoene synthase: AO058_16780.
(2) Prephytoene diphosphate => 15-cis-Phytoene. Prephytoene diphosphate <=> Diphosphate + 15-cis-Phytoene (R04218, EC 2.5.1.32). Catalysed by 15-cis-phytoene synthase: AO058_16780.
(3) 15-cis-Phytoene => 15,9'-dicis-Phytofluene. Reaction R09653.
(4) 15,9'-dicis-Phytofluene => 9,15,9'-tricis-zeta-Carotene. Reaction R09654.
(5) 9,15,9'-tricis-zeta-Carotene => 9,9'-dicis-zeta-Carotene. Reaction R09655.
(6) 9,9'-dicis-zeta-Carotene => 7,9,9'-tricis-Neurosporene. Reaction R09656.
(7) 7,9,9'-tricis-Neurosporene => 7,9,7',9'-tetracis-Lycopene. Reaction R09658.
(8) 7,9,7',9'-tetracis-Lycopene => Lycopene. Reaction R07512.
(9) From the product of step 2: 15-cis-Phytoene => all-trans-Phytofluene. 15-cis-Phytoene + Acceptor <=> all-trans-Phytofluene + Reduced acceptor (R09692, EC 1.3.99.28, 1.3.99.29, 1.3.99.31). Catalysed by phytoene desaturase: AO058_16775.
(10) all-trans-Phytofluene => all-trans-zeta-Carotene. all-trans-Phytofluene + Acceptor <=> all-trans-zeta-Carotene + Reduced acceptor (R04787, EC 1.3.99.28, 1.3.99.29, 1.3.99.31). Catalysed by phytoene desaturase: AO058_16775.
(11) all-trans-zeta-Carotene => all-trans-Neurosporene. all-trans-zeta-Carotene + Reduced acceptor + Oxygen <=> all-trans-Neurosporene + 2 H2O + Acceptor (R04798, EC 1.3.99.26, 1.3.99.28, 1.3.99.31). Catalysed by phytoene desaturase: AO058_16775.
(12) all-trans-Neurosporene => Lycopene. all-trans-Neurosporene + Reduced acceptor + Oxygen <=> Lycopene + Acceptor + 2 H2O (R04800, EC 1.3.99.26, 1.3.99.31). Catalysed by phytoene desaturase: AO058_16775.

Reaction sequence 2
(1) Lycopene <=> gamma-Carotene (R05341, EC 5.5.1.19). Catalysed by lycopene beta-cyclase: AO058_16790.
(2) gamma-Carotene <=> beta-Carotene (R03824, EC 5.5.1.19). Catalysed by lycopene beta-cyclase: AO058_16790.
(3) beta-Carotene => beta-Cryptoxanthin. beta-Carotene + 2 Reduced ferredoxin + H+ + Oxygen <=> beta-Cryptoxanthin + 2 Oxidized ferredoxin + H2O (R07558, EC 1.14.15.24). Catalysed by beta-carotene 3-hydroxylase: AO058_16785.
(4) beta-Cryptoxanthin => Zeaxanthin. beta-Cryptoxanthin + 2 Reduced ferredoxin + H+ + Oxygen <=> Zeaxanthin + 2 Oxidized ferredoxin + H2O (R07559, EC 1.14.15.24). Catalysed by beta-carotene 3-hydroxylase: AO058_16785.

Reaction sequence 3 (genes listed for only part of it)
(1) Lycopene => delta-Carotene. Reaction R06963.
(2) delta-Carotene <=> alpha-Carotene (R06962, EC 5.5.1.19). Catalysed by lycopene beta-cyclase: AO058_16790.
(3) alpha-Carotene => Zeinoxanthin. alpha-Carotene + 2 Reduced ferredoxin + H+ + Oxygen <=> Zeinoxanthin + 2 Oxidized ferredoxin + H2O (R07530, EC 1.14.15.24). Catalysed by beta-carotene 3-hydroxylase: AO058_16785.
(4) Zeinoxanthin => Lutein. Reaction R07531.

Further reactions
  Canthaxanthin => Phoenicoxanthin. Canthaxanthin + 2 Reduced ferredoxin + H+ + Oxygen <=> Phoenicoxanthin + 2 Oxidized ferredoxin + H2O (R07568, EC 1.14.15.24). Catalysed by beta-carotene 3-hydroxylase: AO058_16785.
  Phoenicoxanthin => Astaxanthin. Phoenicoxanthin + 2 Reduced ferredoxin + H+ + Oxygen <=> Astaxanthin + 2 Oxidized ferredoxin + H2O (R07572, EC 1.14.15.24). Catalysed by beta-carotene 3-hydroxylase: AO058_16785.
  Prephytoene diphosphate => 15-cis-Phytoene. Prephytoene diphosphate <=> all-trans-Phytoene + Diphosphate (R07270, EC 2.5.1.32). Catalysed by 15-cis-phytoene synthase: AO058_16780.
  all-trans-Neurosporene <=> beta-Zeacarotene (R04801, EC 5.5.1.19). Catalysed by lycopene beta-cyclase: AO058_16790.
  beta-Zeacarotene <=> 7,8-Dihydro-beta-carotene (R07856, EC 5.5.1.19). Catalysed by lycopene beta-cyclase: AO058_16790.
  alpha-Cryptoxanthin => Lutein. alpha-Cryptoxanthin + 2 Reduced ferredoxin + H+ + Oxygen <=> Lutein + 2 Oxidized ferredoxin + H2O (R07851, EC 1.14.15.24). Catalysed by beta-carotene 3-hydroxylase: AO058_16785.
  Echinenone => 3'-Hydroxyechinenone. Echinenone + 2 Reduced ferredoxin + H+ + Oxygen <=> 3'-Hydroxyechinenone + 2 Oxidized ferredoxin + H2O (R07561, EC 1.14.15.24). Catalysed by beta-carotene 3-hydroxylase: AO058_16785.
  3'-Hydroxyechinenone => Adonixanthin. 3'-Hydroxyechinenone + 2 Reduced ferredoxin + H+ + Oxygen <=> Adonixanthin + 2 Oxidized ferredoxin + H2O (R07569, EC 1.14.15.24). Catalysed by beta-carotene 3-hydroxylase: AO058_16785.
  Echinenone => 3-Hydroxyechinenone. Echinenone + 2 Reduced ferredoxin + H+ + Oxygen <=> 3-Hydroxyechinenone + 2 Oxidized ferredoxin + H2O (R07562, EC 1.14.15.24). Catalysed by beta-carotene 3-hydroxylase: AO058_16785.
  3-Hydroxyechinenone => Adonixanthin. 3-Hydroxyechinenone + 2 Reduced ferredoxin + H+ + Oxygen <=> Adonixanthin + 2 Oxidized ferredoxin + H2O (R07570, EC 1.14.15.24). Catalysed by beta-carotene 3-hydroxylase: AO058_16785.

This pathway is Carotenoid biosynthesis - Salegentibacter sp. T436.
KEGG pathway salt00906
Class: Metabolism > Metabolism of terpenoids and polyketides

Modules complete in this genome
  Lycopene biosynthesis, geranylgeranyl-PP => lycopene (M00097)
  Zeaxanthin biosynthesis, lycopene => beta-carotene => zeaxanthin (M01045)
